Teichoic acid biosynthesis - Guptibacillus hwajinpoensis
KEGG pathway phj00552
Organism: Guptibacillus hwajinpoensis (Prokaryotes > Bacteria > Bacilli > Guptibacillus)
Derived from the reference map by orthology, which does not show that the pathway is active here.
Class: Metabolism > Glycan biosynthesis and metabolism

[Reactions]
* di-trans,poly-cis-Undecaprenyl diphosphate => di-trans,poly-cis-Undecaprenyl phosphate. di-trans,poly-cis-Undecaprenyl diphosphate + H2O <=> di-trans,poly-cis-Undecaprenyl phosphate + Orthophosphate (R05627, EC 3.6.1.27). Catalysed by undecaprenyl-diphosphatase: bacA (LC071_10635), LC071_20595.
* UDP-N-acetyl-D-glucosamine + di-trans,poly-cis-Undecaprenyl phosphate => N-Acetyl-alpha-D-glucosaminyl-diphospho-ditrans,octacis-undecaprenol. UDP-N-acetyl-D-glucosamine + di-trans,poly-cis-Undecaprenyl phosphate <=> N-Acetyl-alpha-D-glucosaminyl-diphospho-ditrans,octacis-undecaprenol + UMP (R12859, EC 2.7.8.33). Catalysed by UDP-GlcNAc:undecaprenyl-phosphate/decaprenyl-phosphate GlcNAc-1-phosphate transferase: LC071_08365.
* CDP-glycerol + 4-O-[(2R)-1-Glycerophospho]-N-acetyl-beta-D-mannosaminyl-(1->4)-N-acetyl-alpha-D-glucosaminyl-diphospho-ditrans,octacis-undecaprenol => PolyGroP-WTA. n CDP-glycerol + 4-O-[(2R)-1-Glycerophospho]-N-acetyl-beta-D-mannosaminyl-(1->4)-N-acetyl-alpha-D-glucosaminyl-diphospho-ditrans,octacis-undecaprenol <=> n CMP + PolyGroP-WTA (R12861, EC 2.7.8.12). Catalysed by CDP-glycerol glycerophosphotransferase: LC071_08850, LC071_08855, LC071_21695.
* UDP-N-acetyl-alpha-D-glucosamine => UDP-2-acetamido-4-dehydro-2,6-dideoxyglucose. UDP-N-acetyl-alpha-D-glucosamine <=> UDP-2-acetamido-4-dehydro-2,6-dideoxyglucose + H2O (R10266, EC 4.2.1.135). Catalysed by UDP-N-acetylglucosamine 4,6-dehydratase: LC071_09550.
* Phosphatidylglycerol + Glc2-DAG => GroP-Glc2DAG. Phosphatidylglycerol + Glc2-DAG <=> 1,2-Diacyl-sn-glycerol + GroP-Glc2DAG (R12900, EC 2.7.8.20). Catalysed by lipoteichoic acid synthase: LC071_03890, LC071_16380, LC071_17180, LC071_20245.
* Phosphatidylglycerol + GroP-Glc2DAG => Polyglycerolphosphate lipoteichoic acid. n Phosphatidylglycerol + GroP-Glc2DAG <=> n 1,2-Diacyl-sn-glycerol + Polyglycerolphosphate lipoteichoic acid (R12901). Catalysed by lipoteichoic acid synthase: LC071_03890, LC071_16380, LC071_17180, LC071_20245.
* Phosphatidylglycerol + GroP-Gal-Glc-DAG => Polyglycerolphosphate lipoteichoic acid. n Phosphatidylglycerol + GroP-Gal-Glc-DAG <=> n 1,2-Diacyl-sn-glycerol + Polyglycerolphosphate lipoteichoic acid (R12813). Catalysed by lipoteichoic acid synthase: LC071_03890, LC071_16380, LC071_17180, LC071_20245.

[Other genes on the map]
* LC071_02210: LCP family protein [K01005; EC 2.7.8.-]
* LC071_08370: LCP family protein [K01005; EC 2.7.8.-]
* LC071_09665: LCP family protein [K01005; EC 2.7.8.-]
* LC071_09915: LytR family transcriptional regulator [K01005; EC 2.7.8.-]
* LC071_19940: LCP family protein [K01005; EC 2.7.8.-]
